A KEGG organism pathway
Organism: Cyanobium gracile (Prokaryotes > Bacteria > Cyanobacteriota > Cyanobium)
Derived from the reference map by orthology, which does not show that the pathway is active here.

## Reactions
- Trinitrotoluene => 4-Hydroxylamino-2,6-dinitrotoluene. Trinitrotoluene + 2 NADPH + 2 H+ <=> 4-Hydroxylamino-2,6-dinitrotoluene + 2 NADP+ + H2O (R08014, EC 1.-.-.-). Catalysed by N-ethylmaleimide reductase: Cyagr_1008.
- Trinitrotoluene => 4-Hydroxylamino-2,6-dinitrotoluene. Trinitrotoluene + 2 NADH + 2 H+ <=> 4-Hydroxylamino-2,6-dinitrotoluene + 2 NAD+ + H2O (R08017, EC 1.-.-.-). Catalysed by N-ethylmaleimide reductase: Cyagr_1008.
- Trinitrotoluene => 2-Hydroxylamino-4,6-dinitrotoluene. Trinitrotoluene + 2 NADH + 2 H+ <=> 2-Hydroxylamino-4,6-dinitrotoluene + 2 NAD+ + H2O (R08042, EC 1.-.-.-). Catalysed by N-ethylmaleimide reductase: Cyagr_1008.

This pathway is Nitrotoluene degradation - Cyanobium gracile.
KEGG pathway cgc00633
Class: Metabolism > Xenobiotics biodegradation and metabolism
